# beta-Lactam resistance - Acinetobacter schindleri
KEGG pathway asj01501
Organism: Acinetobacter schindleri (Prokaryotes > Bacteria > other Gammaproteobacteria > Acinetobacter)
Genes are placed on KEGG's reference pathway by orthology. The organism may not use every step.
Only part of this genome's gene assignments is listed here.
Class: Human Diseases > Drug resistance: antimicrobial

[Interactions and regulation (reference wiring, genes placed by orthology)]
  bla inhibits beta-Lactam antibiotics.
  beta-Lactam antibiotics inhibits mrcA and mrdA.

[Genes]
  nagZ (AsACE_CH00448): beta-N-acetylhexosaminidase [K01207; EC 3.2.1.52]
  mrcA (AsACE_CH02603): penicillin-binding protein 1A [K05366; EC 2.4.99.28, 3.4.16.4]
  mrdA (AsACE_CH00859): penicillin-binding protein 2 [K05515; EC 3.4.16.4]
  bla (AsACE_CH00016): beta-lactamase class D OXA-134 [K19319; EC 3.5.2.6]

[Modules complete in this genome]
  Carbapenem resistance (M00851)
